Organism: Secale cereale
Source: MapMan bin assignment (PLAZA 5.0)

Genes assigned to this bin (2):
- GWHGASIY016169
- GWHGASIY039845

MapMan bin: DNA damage response > homologous recombination repair (HR) > exonuclease (EXO1)
Identifier: 14.3.4
Parent bin: DNA damage response > homologous recombination repair (HR)
